One subsystem of AGORA2 Burkholderia cenocepacia MC0 3, a genome-scale metabolic model of Burkholderia cenocepacia MC0 3, version 2.01: 30 reactions and 42 genes.

- chorismate + L-glutamine → 4-amino-4-deoxychorismate + L-glutamate in the cytosol. 4-amino-4-deoxychorismate synthase (EC 2.6.1.85), encoded by 406425.4.513_21.peg or 406425.4.747_22.peg.
- 4-amino-4-deoxychorismate → 4-Aminobenzoate + H+ + Pyruvate in the cytosol. 4-aminobenzoate synthase (EC 4.1.3.38), encoded by 406425.4.747_22.peg.
- 2-Amino-4-hydroxy-6-hydroxymethyl-7,8-dihydropteridine + 4-Aminobenzoate → Dihydropteroate + H2O in the cytosol. dihydropteroate synthase (EC 2.5.1.15), encoded by (WP_050780485.1 or BCENMC03_RS06455) or WP_012328122.1.
- ATP + Dihydropteroate + L-glutamate → ADP + 7,8-Dihydrofolate + H+ + phosphate in the cytosol. dihydrofolate synthase (EC 6.3.2.12), encoded by 406425.4.4844_11_19.peg.
- 7,8-Dihydrofolate + NADP+ ⇌ Folate + NADPH in the cytosol. dihydrofolate reductase (EC 1.5.1.3), encoded by BCENMC03_RS22565 or (WP_012339862.1 or BCENMC03_RS05305).
- 7,8-Dihydrofolate + H+ + NADPH ⇌ NADP+ + 5,6,7,8-Tetrahydrofolate in the cytosol. Dihydrofolate Reductase (EC 1.5.1.3), encoded by 406425.4.1072_12.peg or 406425.4.2760_17.peg.
- 5-formyltetrahydrofolate(2-) + L-glutamate ⇌ H+ + N-Formyl-L-glutamate + 5,6,7,8-Tetrahydrofolate in the cytosol. 5-Formyltetrahydrofolate:L-glutamate N-formiminotransferase, encoded by WP_012329437.1 or BCENMC03_RS15910.
- ATP + L-glutamate + 5,6,7,8-Tetrahydrofolate → ADP + H+ + phosphate + Tetrahydrofolyl-[Glu](2) in the cytosol. TetrahydrofolateL-glutamate gamma-ligase (ADP-forming) (EC 6.3.2.17), encoded by 406425.4.4844_11_19.peg.
- 5-Formiminotetrahydrofolate + L-glutamate ⇌ N-Formimidoyl-L-glutamate + H+ + 5,6,7,8-Tetrahydrofolate in the cytosol. Glutamate formiminotransferase (EC 2.1.2.5) @ Glutamate formyltransferase, encoded by BCENMC03_RS15910 or WP_012329437.1.
- Glycine + NAD+ + 5,6,7,8-Tetrahydrofolate → CO2 + 5,10-Methylenetetrahydrofolate + NADH + Ammonium in the cytosol. Glycine Cleavage System (EC 2.1.2.10), encoded by (BLS50_RS31740 [WP_012336770.1] or WP_012328015.1 or WP_012339570.1) or (WP_012329068.1 or BCENMC03_RS12860).
- 5-Methyltetrahydrofolate + NADP+ ⇌ 2 H+ + 5,10-Methylenetetrahydrofolate + NADPH in the cytosol. methylenetetrahydrofolate reductase NADPH2 (EC 1.5.1.20), encoded by BCENMC03_RS01305.
- 5,10-Methylenetetrahydrofolate + NADP+ ⇌ 5,10-Methenyltetrahydrofolate + NADPH in the cytosol. Methylenetetrahydrofolate Dehydrogenase (NADP) (EC 1.5.1.5), encoded by BCENMC03_RS10920 and BCENMC03_RS10920.
- 5-formyltetrahydrofolate(2-) + H+ ⇌ H2O + 5,10-Methenyltetrahydrofolate in the cytosol. aminomethyltransferase, encoded by BCENMC03_RS12860 or WP_012329068.1.
- H2O + 5,10-Methenyltetrahydrofolate ⇌ 10-Formyltetrahydrofolate + H+ in the cytosol. Methenyltetrahydrofolate Cyclohydrolase (EC 3.5.4.9), encoded by BCENMC03_RS10920 and BCENMC03_RS10920.
- 10-Formyltetrahydrofolate + ATP + 4 L-glutamate → 10-formyltetrahydrofolate-[Glu](5) + ADP + 3 H2O + H+ + phosphate in the cytosol. Folylpolyglutamate Synthetase (10Fthf) (EC 6.3.2.17), encoded by BCENMC03_RS18040 and BCENMC03_RS18040.
- 10-Formyltetrahydrofolate + H2O → Formate + H+ + 5,6,7,8-Tetrahydrofolate in the cytosol. formyltetrahydrofolate deformylase (EC 3.5.1.10), encoded by WP_011547106.1 or WP_012329232.1 or BCENMC03_RS14145 or BCENMC03_RS26135.
- ATP + 7,8-Dihydrofolate + Formate ⇌ 10-Formyldihydrofolate + ADP + phosphate in the cytosol. Formate:dihydrofolate ligase (ADP-forming), encoded by queC [WP_011546481.1].
- N2-Formyl-N1-(5-phospho-D-ribosyl)glycinamide + 2 H+ + 5,6,7,8-Tetrahydrofolate ⇌ N1-(5-Phospho-D-ribosyl)glycinamide + H2O + 5,10-Methenyltetrahydrofolate in the cytosol. rxn03005, encoded by BCENMC03_RS12860 or WP_012329068.1.
- 2-Amino-4-hydroxy-6-hydroxymethyl-7,8-dihydropteridine diphosphate + 4-Aminobenzoate → Dihydropteroate + Diphosphate in the cytosol. dihydropteroate synthase (EC 2.5.1.15), encoded by 406425.4.1307.peg.
- 7,8-dihydroneopterin 3-triphosphate(4-) + 3 H2O → Dihydroneopterin + 2 H+ + 3 phosphate in the cytosol. alkaline phosphatase (Dihydroneopterin) (EC 3.1.3.1), encoded by WP_012328189.1 or BCENMC03_RS25125 or BCENMC03_RS05985.
- Dihydroneopterin → 2-Amino-4-hydroxy-6-hydroxymethyl-7,8-dihydropteridine + glycolaldehyde in the cytosol. dihydroneopterin aldolase (EC 4.1.2.25), encoded by 406425.4.3115_7.peg.
- 2-Amino-4-hydroxy-6-hydroxymethyl-7,8-dihydropteridine + ATP → 2-Amino-4-hydroxy-6-hydroxymethyl-7,8-dihydropteridine diphosphate + AMP + H+ in the cytosol. 2-amino-4-hydroxy-6-hydroxymethyldihydropteridine diphosphokinase (EC 2.7.6.3), encoded by 406425.4.750.peg.
- meso-2,6-Diaminoheptanedioate + H2O + NADP+ ⇌ H+ + L-2-Amino-6-oxopimelate + NADPH + Ammonium in the cytosol. Meso-diaminopimelate D-dehydrogenase (EC 1.4.1.16), encoded by 406425.4.3828.peg or 406425.4.5581.peg or 406425.4.6697.peg.
- 7,8-dihydroneopterin 3-triphosphate(4-) + H2O → Dihydroneopterin monophosphate + H+ + Diphosphate in the cytosol. Dihydroneopterin triphosphate pyrophosphatase (EC 3.6.1.-), no gene assigned.
- Dihydroneopterin monophosphate + H2O → Dihydroneopterin + phosphate in the cytosol. Dihydroneopterin monophosphate dephosphorylase (EC 3.6.1.-), no gene assigned.
- 5-formyltetrahydrofolate(2-) + ATP → ADP + 5,10-Methenyltetrahydrofolate + phosphate in the cytosol. 5-Formethyltetrahydrofolate Cyclo-Ligase (EC 6.3.3.2), encoded by (WP_050780497.1 or BCENMC03_RS15460) or BLS50_RS08245 [WP_012327591.1].
- GTP + H2O → Formamidopyrimidine nucleoside triphosphate in the cytosol. GTP 7, 8-8, 9-Dihydrolase (EC 3.5.4.16), encoded by (BCENMC03_RS34145 or BCENMC03_RS22560) or (BCENMC03_RS18455 or BCENMC03_RS24780).
- Formamidopyrimidine nucleoside triphosphate + H2O → 2,5-Diaminopyrimidine nucleoside triphosphate + Formate + H+ in the cytosol. Formamidopyrimidine Nucleoside Triphosphate 7, 8-8, 9-Dihydrolase (EC 3.5.4.16), encoded by (BCENMC03_RS34145 or BCENMC03_RS22560) or (BCENMC03_RS24780 or BCENMC03_RS18455).
- 2,5-Diaminopyrimidine nucleoside triphosphate → 2,5-Diamino-6-(5-triphosphoryl-3,4-trihydroxy-2-oxopentyl)- amino-4-oxopyrimidine in the cytosol. GTP 7, 8-8, 9-Dihydrolase (EC 3.5.4.16), encoded by (BCENMC03_RS22560 or BCENMC03_RS34145) or (BCENMC03_RS24780 or BCENMC03_RS18455).
- 7,8-dihydroneopterin 3-triphosphate(4-) + H2O → 2,5-Diamino-6-(5-triphosphoryl-3,4-trihydroxy-2-oxopentyl)- amino-4-oxopyrimidine in the cytosol. 2-Amino-4-Hydroxy-6- (Erythro-1, 2, 3-Trihydroxypropyl) Dihydropteridine Triphosphate 7, 8-8, 9-Dihydrolase (EC 3.5.4.16), encoded by (BCENMC03_RS34145 or BCENMC03_RS22560) or (BCENMC03_RS24780 or BCENMC03_RS18455).

Genes: WP_012329437.1, BCENMC03_RS15910, 406425.4.747_22.peg, 406425.4.513_21.peg, WP_012328189.1, BCENMC03_RS25125, BCENMC03_RS05985, 406425.4.3828.peg, 406425.4.5581.peg, 406425.4.6697.peg, BCENMC03_RS22565, WP_012339862.1, BCENMC03_RS05305, 406425.4.1072_12.peg, 406425.4.2760_17.peg, 406425.4.4844_11_19.peg, 406425.4.3115_7.peg, WP_050780485.1, BCENMC03_RS06455, WP_012328122.1, queC, 406425.4.1307.peg, BCENMC03_RS12860, WP_012329068.1, BCENMC03_RS18040, WP_050780497.1, BCENMC03_RS15460, BLS50_RS08245, WP_011547106.1, WP_012329232.1, BCENMC03_RS14145, BCENMC03_RS26135, BLS50_RS31740, WP_012328015.1, WP_012339570.1, 406425.4.750.peg, BCENMC03_RS01305, BCENMC03_RS10920, BCENMC03_RS34145, BCENMC03_RS22560, BCENMC03_RS18455, BCENMC03_RS24780

Subsystem: Folate metabolism